Pathway: Fatty acid biosynthesis - Legionella longbeachae
KEGG pathway llo00061
Organism: Legionella longbeachae (Prokaryotes > Bacteria > other Gammaproteobacteria > Legionella)
Projected from a reference pathway through KEGG orthologs, so not all of it need apply to this organism.
Class: Metabolism > Lipid metabolism

Fatty acid biosynthesis, elongation (module M00083, complete in this genome):
Step 1: Acetyl-[acyl-carrier protein] + Malonyl-[acyl-carrier protein] => Acetoacetyl-[acp]. Acetyl-[acyl-carrier protein] + Malonyl-[acyl-carrier protein] <=> Acetoacetyl-[acp] + CO2 + Acyl-carrier protein (R04355, EC 2.3.1.179, 2.3.1.41). Catalysed by 3-oxoacyl-[acyl-carrier-protein] synthase I: LLO_0523; 3-oxoacyl-[acyl-carrier-protein] synthase II: fabF (LLO_0522), fabF (LLO_1485), fabF-2 (LLO_3313).
Step 2: Acetoacetyl-[acp] <=> (3R)-3-Hydroxybutanoyl-[acyl-carrier protein]. (3R)-3-Hydroxybutanoyl-[acyl-carrier protein] + NADP+ <=> Acetoacetyl-[acp] + NADPH + H+ (R04533, EC 1.1.1.100). Catalysed by 3-oxoacyl-[acyl-carrier protein] reductase: fabG (LLO_1483), fabG (LLO_2608).
Step 3: (3R)-3-Hydroxybutanoyl-[acyl-carrier protein] <=> But-2-enoyl-[acyl-carrier protein]. (3R)-3-Hydroxybutanoyl-[acyl-carrier protein] <=> But-2-enoyl-[acyl-carrier protein] + H2O (R04428, EC 4.2.1.59). Catalysed by 3-hydroxyacyl-[acyl-carrier-protein] dehydratase: fabZ (LLO_2685).
Step 4: But-2-enoyl-[acyl-carrier protein] <=> Butyryl-[acp]. Butyryl-[acp] + NAD+ <=> But-2-enoyl-[acyl-carrier protein] + NADH + H+ (R04429, EC 1.3.1.9). Catalysed by enoyl-[acyl-carrier protein] reductase I: fabI (LLO_0314), fabI (LLO_1044). Alternatively: Butyryl-[acp] + NADP+ <=> But-2-enoyl-[acyl-carrier protein] + NADPH + H+ (R04430, EC 1.3.1.10, 1.3.1.104). Catalysed by enoyl-[acyl-carrier protein] reductase I: fabI; enoyl-[acyl-carrier protein] reductase III: LLO_0519.
Step 5: Butyryl-[acp] + Malonyl-[acyl-carrier protein] => 3-Oxohexanoyl-[acp]. Butyryl-[acp] + Malonyl-[acyl-carrier protein] <=> 3-Oxohexanoyl-[acp] + CO2 + Acyl-carrier protein (R04952, EC 2.3.1.179, 2.3.1.41). Catalysed by 3-oxoacyl-[acyl-carrier-protein] synthase I: LLO_0523; 3-oxoacyl-[acyl-carrier-protein] synthase II: fabF, fabF-2.
Step 6: 3-Oxohexanoyl-[acp] <=> (3R)-3-Hydroxyhexanoyl-[acyl-carrier protein]. (3R)-3-Hydroxyhexanoyl-[acyl-carrier protein] + NADP+ <=> 3-Oxohexanoyl-[acp] + NADPH + H+ (R04953, EC 1.1.1.100). Catalysed by 3-oxoacyl-[acyl-carrier protein] reductase: fabG.
Step 7: (3R)-3-Hydroxyhexanoyl-[acyl-carrier protein] <=> trans-Hex-2-enoyl-[acp]. (3R)-3-Hydroxyhexanoyl-[acyl-carrier protein] <=> trans-Hex-2-enoyl-[acp] + H2O (R04954, EC 4.2.1.59). Catalysed by 3-hydroxyacyl-[acyl-carrier-protein] dehydratase: fabZ.
Step 8: trans-Hex-2-enoyl-[acp] <=> Hexanoyl-[acp]. Hexanoyl-[acp] + NAD+ <=> trans-Hex-2-enoyl-[acp] + NADH + H+ (R04955, EC 1.3.1.9). Catalysed by enoyl-[acyl-carrier protein] reductase I: fabI. Alternatively: Hexanoyl-[acp] + NADP+ <=> trans-Hex-2-enoyl-[acp] + NADPH + H+ (R04956, EC 1.3.1.10, 1.3.1.104). Catalysed by enoyl-[acyl-carrier protein] reductase I: fabI; enoyl-[acyl-carrier protein] reductase III: LLO_0519.
Step 9: Hexanoyl-[acp] + Malonyl-[acyl-carrier protein] => 3-Oxooctanoyl-[acp]. Hexanoyl-[acp] + Malonyl-[acyl-carrier protein] <=> 3-Oxooctanoyl-[acp] + CO2 + Acyl-carrier protein (R04957, EC 2.3.1.179, 2.3.1.41). Catalysed by 3-oxoacyl-[acyl-carrier-protein] synthase I: LLO_0523; 3-oxoacyl-[acyl-carrier-protein] synthase II: fabF, fabF-2.
Step 10: 3-Oxooctanoyl-[acp] <=> (3R)-3-Hydroxyoctanoyl-[acyl-carrier protein]. (3R)-3-Hydroxyoctanoyl-[acyl-carrier protein] + NADP+ <=> 3-Oxooctanoyl-[acp] + NADPH + H+ (R04536, EC 1.1.1.100). Catalysed by 3-oxoacyl-[acyl-carrier protein] reductase: fabG.
Step 11: (3R)-3-Hydroxyoctanoyl-[acyl-carrier protein] <=> trans-Oct-2-enoyl-[acp]. (3R)-3-Hydroxyoctanoyl-[acyl-carrier protein] <=> trans-Oct-2-enoyl-[acp] + H2O (R04537, EC 4.2.1.59). Catalysed by 3-hydroxyacyl-[acyl-carrier-protein] dehydratase: fabZ.
Step 12: trans-Oct-2-enoyl-[acp] <=> Octanoyl-[acp]. Octanoyl-[acp] + NAD+ <=> trans-Oct-2-enoyl-[acp] + NADH + H+ (R04958, EC 1.3.1.9). Catalysed by enoyl-[acyl-carrier protein] reductase I: fabI. Alternatively: Octanoyl-[acp] + NADP+ <=> trans-Oct-2-enoyl-[acp] + NADPH + H+ (R04959, EC 1.3.1.10, 1.3.1.104). Catalysed by enoyl-[acyl-carrier protein] reductase I: fabI; enoyl-[acyl-carrier protein] reductase III: LLO_0519.
Step 13: Octanoyl-[acp] + Malonyl-[acyl-carrier protein] => 3-Oxodecanoyl-[acp]. Octanoyl-[acp] + Malonyl-[acyl-carrier protein] <=> 3-Oxodecanoyl-[acp] + CO2 + Acyl-carrier protein (R04960, EC 2.3.1.179, 2.3.1.41). Catalysed by 3-oxoacyl-[acyl-carrier-protein] synthase I: LLO_0523; 3-oxoacyl-[acyl-carrier-protein] synthase II: fabF, fabF-2.
Step 14: 3-Oxodecanoyl-[acp] <=> (3R)-3-Hydroxydecanoyl-[acyl-carrier protein]. (3R)-3-Hydroxydecanoyl-[acyl-carrier protein] + NADP+ <=> 3-Oxodecanoyl-[acp] + NADPH (R04534, EC 1.1.1.100). Catalysed by 3-oxoacyl-[acyl-carrier protein] reductase: fabG.
Step 15: (3R)-3-Hydroxydecanoyl-[acyl-carrier protein] <=> trans-Dec-2-enoyl-[acp]. (3R)-3-Hydroxydecanoyl-[acyl-carrier protein] <=> trans-Dec-2-enoyl-[acp] + H2O (R04535, EC 4.2.1.59). Catalysed by 3-hydroxyacyl-[acyl-carrier-protein] dehydratase: fabZ.
Step 16: trans-Dec-2-enoyl-[acp] <=> Decanoyl-[acp]. Decanoyl-[acp] + NAD+ <=> trans-Dec-2-enoyl-[acp] + NADH + H+ (R04961, EC 1.3.1.9). Catalysed by enoyl-[acyl-carrier protein] reductase I: fabI. Alternatively: Decanoyl-[acp] + NADP+ <=> trans-Dec-2-enoyl-[acp] + NADPH + H+ (R04962, EC 1.3.1.10, 1.3.1.104). Catalysed by enoyl-[acyl-carrier protein] reductase I: fabI; enoyl-[acyl-carrier protein] reductase III: LLO_0519.
Step 17: Decanoyl-[acp] + Malonyl-[acyl-carrier protein] => 3-Oxododecanoyl-[acp]. Decanoyl-[acp] + Malonyl-[acyl-carrier protein] <=> 3-Oxododecanoyl-[acp] + CO2 + Acyl-carrier protein (R04963, EC 2.3.1.179, 2.3.1.41). Catalysed by 3-oxoacyl-[acyl-carrier-protein] synthase I: LLO_0523; 3-oxoacyl-[acyl-carrier-protein] synthase II: fabF, fabF-2.
Step 18: 3-Oxododecanoyl-[acp] <=> (3R)-3-Hydroxydodecanoyl-[acyl-carrier protein]. (3R)-3-Hydroxydodecanoyl-[acyl-carrier protein] + NADP+ <=> 3-Oxododecanoyl-[acp] + NADPH + H+ (R04964, EC 1.1.1.100). Catalysed by 3-oxoacyl-[acyl-carrier protein] reductase: fabG.
Step 19: (3R)-3-Hydroxydodecanoyl-[acyl-carrier protein] <=> trans-Dodec-2-enoyl-[acp]. (3R)-3-Hydroxydodecanoyl-[acyl-carrier protein] <=> trans-Dodec-2-enoyl-[acp] + H2O (R04965, EC 4.2.1.59). Catalysed by 3-hydroxyacyl-[acyl-carrier-protein] dehydratase: fabZ.
Step 20: trans-Dodec-2-enoyl-[acp] <=> Dodecanoyl-[acyl-carrier protein]. Dodecanoyl-[acyl-carrier protein] + NAD+ <=> trans-Dodec-2-enoyl-[acp] + NADH + H+ (R04724, EC 1.3.1.9). Catalysed by enoyl-[acyl-carrier protein] reductase I: fabI. Alternatively: Dodecanoyl-[acyl-carrier protein] + NADP+ <=> trans-Dodec-2-enoyl-[acp] + NADPH + H+ (R04725, EC 1.3.1.10, 1.3.1.104). Catalysed by enoyl-[acyl-carrier protein] reductase I: fabI; enoyl-[acyl-carrier protein] reductase III: LLO_0519.
Step 21: Dodecanoyl-[acyl-carrier protein] + Malonyl-[acyl-carrier protein] => 3-Oxotetradecanoyl-[acp]. Dodecanoyl-[acyl-carrier protein] + Malonyl-[acyl-carrier protein] <=> 3-Oxotetradecanoyl-[acp] + CO2 + Acyl-carrier protein (R04726, EC 2.3.1.179, 2.3.1.41). Catalysed by 3-oxoacyl-[acyl-carrier-protein] synthase I: LLO_0523; 3-oxoacyl-[acyl-carrier-protein] synthase II: fabF, fabF-2.
Step 22: 3-Oxotetradecanoyl-[acp] <=> (3R)-3-Hydroxytetradecanoyl-[acyl-carrier protein]. (3R)-3-Hydroxytetradecanoyl-[acyl-carrier protein] + NADP+ <=> 3-Oxotetradecanoyl-[acp] + NADPH + H+ (R04566, EC 1.1.1.100). Catalysed by 3-oxoacyl-[acyl-carrier protein] reductase: fabG.
Step 23: (3R)-3-Hydroxytetradecanoyl-[acyl-carrier protein] <=> trans-Tetradec-2-enoyl-[acp]. (3R)-3-Hydroxytetradecanoyl-[acyl-carrier protein] <=> trans-Tetradec-2-enoyl-[acp] + H2O (R04568, EC 4.2.1.59). Catalysed by 3-hydroxyacyl-[acyl-carrier-protein] dehydratase: fabZ.
Step 24: trans-Tetradec-2-enoyl-[acp] <=> Tetradecanoyl-[acp]. Tetradecanoyl-[acp] + NAD+ <=> trans-Tetradec-2-enoyl-[acp] + NADH + H+ (R04966, EC 1.3.1.9). Catalysed by enoyl-[acyl-carrier protein] reductase I: fabI. Alternatively: Tetradecanoyl-[acp] + NADP+ <=> trans-Tetradec-2-enoyl-[acp] + NADPH + H+ (R04967, EC 1.3.1.10, 1.3.1.104). Catalysed by enoyl-[acyl-carrier protein] reductase I: fabI; enoyl-[acyl-carrier protein] reductase III: LLO_0519.
Step 25: Tetradecanoyl-[acp] + Malonyl-[acyl-carrier protein] => 3-Oxohexadecanoyl-[acp]. Tetradecanoyl-[acp] + Malonyl-[acyl-carrier protein] <=> 3-Oxohexadecanoyl-[acp] + CO2 + Acyl-carrier protein (R04968, EC 2.3.1.179, 2.3.1.41). Catalysed by 3-oxoacyl-[acyl-carrier-protein] synthase I: LLO_0523; 3-oxoacyl-[acyl-carrier-protein] synthase II: fabF, fabF-2.
Step 26: 3-Oxohexadecanoyl-[acp] <=> (3R)-3-Hydroxypalmitoyl-[acyl-carrier protein]. (3R)-3-Hydroxypalmitoyl-[acyl-carrier protein] + NADP+ <=> 3-Oxohexadecanoyl-[acp] + NADPH + H+ (R04543, EC 1.1.1.100). Catalysed by 3-oxoacyl-[acyl-carrier protein] reductase: fabG.
Step 27: (3R)-3-Hydroxypalmitoyl-[acyl-carrier protein] <=> trans-Hexadec-2-enoyl-[acp]. (3R)-3-Hydroxypalmitoyl-[acyl-carrier protein] <=> trans-Hexadec-2-enoyl-[acp] + H2O (R04544, EC 4.2.1.59). Catalysed by 3-hydroxyacyl-[acyl-carrier-protein] dehydratase: fabZ.
Step 28: trans-Hexadec-2-enoyl-[acp] <=> Hexadecanoyl-[acp]. Hexadecanoyl-[acp] + NAD+ <=> trans-Hexadec-2-enoyl-[acp] + NADH + H+ (R04969, EC 1.3.1.9). Catalysed by enoyl-[acyl-carrier protein] reductase I: fabI. Alternatively: Hexadecanoyl-[acp] + NADP+ <=> trans-Hexadec-2-enoyl-[acp] + NADPH + H+ (R04970, EC 1.3.1.10, 1.3.1.104). Catalysed by enoyl-[acyl-carrier protein] reductase I: fabI; enoyl-[acyl-carrier protein] reductase III: LLO_0519.

Fatty acid biosynthesis, initiation (module M00082, complete in this genome):
Step 1: Acetyl-CoA <=> Malonyl-CoA. ATP + Acetyl-CoA + HCO3- <=> ADP + Orthophosphate + Malonyl-CoA (R00742, EC 6.4.1.2). Catalysed by acetyl-CoA carboxylase, biotin carboxylase subunit: accC (LLO_2725); acetyl-CoA carboxylase carboxyl transferase subunit alpha: accA (LLO_2068); acetyl-CoA carboxylase carboxyl transferase subunit beta: accD (LLO_2342); acetyl-CoA carboxylase biotin carboxyl carrier protein: accB (LLO_2724).
Step 2: Malonyl-CoA => Malonyl-[acyl-carrier protein]. Malonyl-CoA + Acyl-carrier protein <=> CoA + Malonyl-[acyl-carrier protein] (R01626, EC 2.3.1.39). Catalysed by [acyl-carrier-protein] S-malonyltransferase: fabD (LLO_1482).
Step 3: From the substrate of step 1: Acetyl-CoA => Acetyl-[acyl-carrier protein]. Reaction R01624. No gene is listed for this step.
Step 4: Acetyl-[acyl-carrier protein] + Malonyl-[acyl-carrier protein] => Acetoacetyl-[acp]. Reaction R04355 (LLO_0523, fabF, fabF-2), as in step 1 of module M00083.
Alternative to steps 3-4: Acetyl-CoA + Malonyl-[acyl-carrier protein] => Acetoacetyl-[acp]. Acetyl-CoA + Malonyl-[acyl-carrier protein] <=> Acetoacetyl-[acp] + CoA + CO2 (R10707, EC 2.3.1.180). Catalysed by 3-oxoacyl-[acyl-carrier-protein] synthase III: LLO_0544, fabH (LLO_1481), LLO_2604, fabH (LLO_2609).

Further reactions:
Hexadecanoic acid => Palmitoyl-CoA. ATP + Hexadecanoic acid + CoA <=> AMP + Palmitoyl-CoA + Diphosphate (R01280, EC 6.2.1.3). Catalysed by long-chain-fatty-acid---CoA ligase: lidS (LLO_1522), LLO_2606.
Acyl-[acyl-carrier protein] + Malonyl-[acyl-carrier protein] => 3-Oxoacyl-[acyl-carrier protein]. Acyl-[acyl-carrier protein] + Malonyl-[acyl-carrier protein] <=> 3-Oxoacyl-[acyl-carrier protein] + CO2 + Acyl-carrier protein (R02768, EC 2.3.1.179, 2.3.1.41). Catalysed by 3-oxoacyl-[acyl-carrier-protein] synthase I: LLO_0523; 3-oxoacyl-[acyl-carrier-protein] synthase II: fabF, fabF-2.
3-Oxoacyl-[acyl-carrier protein] <=> (3R)-3-Hydroxyacyl-[acyl-carrier protein]. (3R)-3-Hydroxyacyl-[acyl-carrier protein] + NADP+ <=> 3-Oxoacyl-[acyl-carrier protein] + NADPH + H+ (R02767, EC 1.1.1.100). Catalysed by 3-oxoacyl-[acyl-carrier protein] reductase: fabG.
(3R)-3-Hydroxyacyl-[acyl-carrier protein] <=> trans-2,3-Dehydroacyl-[acyl-carrier protein]. (3R)-3-Hydroxyacyl-[acyl-carrier protein] <=> trans-2,3-Dehydroacyl-[acyl-carrier protein] + H2O (R10208, EC 4.2.1.59). Catalysed by 3-hydroxyacyl-[acyl-carrier-protein] dehydratase: fabZ.
trans-2,3-Dehydroacyl-[acyl-carrier protein] <=> Acyl-[acyl-carrier protein]. Acyl-[acyl-carrier protein] + NAD+ <=> trans-2,3-Dehydroacyl-[acyl-carrier protein] + NADH + H+ (R01403, EC 1.3.1.9). Catalysed by enoyl-[acyl-carrier protein] reductase I: fabI.
trans-2,3-Dehydroacyl-[acyl-carrier protein] <=> Acyl-[acyl-carrier protein]. Acyl-[acyl-carrier protein] + NADP+ <=> trans-2,3-Dehydroacyl-[acyl-carrier protein] + NADPH + H+ (R01404, EC 1.3.1.10, 1.3.1.104). Catalysed by enoyl-[acyl-carrier protein] reductase I: fabI; enoyl-[acyl-carrier protein] reductase III: LLO_0519.
Hexadecanoyl-[acp] + Malonyl-[acyl-carrier protein] => 3-Oxostearoyl-[acp]. Hexadecanoyl-[acp] + Malonyl-[acyl-carrier protein] <=> 3-Oxostearoyl-[acp] + Acyl-carrier protein + CO2 (R07762, EC 2.3.1.179, 2.3.1.41). Catalysed by 3-oxoacyl-[acyl-carrier-protein] synthase I: LLO_0523; 3-oxoacyl-[acyl-carrier-protein] synthase II: fabF, fabF-2.
3-Oxostearoyl-[acp] <=> (3R)-3-Hydroxyoctadecanoyl-[acyl-carrier protein]. 3-Oxostearoyl-[acp] + NADPH + H+ <=> (3R)-3-Hydroxyoctadecanoyl-[acyl-carrier protein] + NADP+ (R07763, EC 1.1.1.100). Catalysed by 3-oxoacyl-[acyl-carrier protein] reductase: fabG.
(3R)-3-Hydroxyoctadecanoyl-[acyl-carrier protein] <=> (2E)-Octadecenoyl-[acp]. (3R)-3-Hydroxyoctadecanoyl-[acyl-carrier protein] <=> (2E)-Octadecenoyl-[acp] + H2O (R07764, EC 2.3.1.-, 4.2.1.-). Catalysed by 3-hydroxyacyl-[acyl-carrier-protein] dehydratase: fabZ.
(2E)-Octadecenoyl-[acp] <=> Octadecanoyl-[acyl-carrier protein]. (2E)-Octadecenoyl-[acp] + NADH + H+ <=> Octadecanoyl-[acyl-carrier protein] + NAD+ (R07765, EC 1.3.1.9). Catalysed by enoyl-[acyl-carrier protein] reductase I: fabI.
Long-chain fatty acid => Long-chain acyl-CoA. ATP + Long-chain fatty acid + CoA <=> AMP + Diphosphate + Long-chain acyl-CoA (R00390, EC 6.2.1.3). Catalysed by long-chain-fatty-acid---CoA ligase: lidS, LLO_2606.

Other genes on the map:
acp (LLO_1484): Acyl carrier protein (ACP) [K02078]
LLO_2612: putative acyl-carrier protein [K02078]

Modules complete in this genome:
beta-Oxidation, acyl-CoA synthesis (M00086)
Fatty acid biosynthesis, initiation (M00082)
Fatty acid biosynthesis, elongation (M00083)
